Viral life cycle - HIV-1 - Mixta gaviniae
KEGG pathway pgz03250
Organism: Mixta gaviniae (Prokaryotes > Bacteria > Enterobacteria > Mixta)
The steps and any description are KEGG's general ones. This genome's genes are matched to them by orthology.
Class: Genetic Information Processing > Information processing in viruses

Genes:
* C2E15_01890: peptidylprolyl isomerase
